Organism: Calonectris borealis. Proteins placed by automatic annotation (unreviewed entries).

Sub-pathway: (S)-allantoin from urate
Step 1 of 3: factor independent urate hydroxylase (EC 1.7.3.3). Genes: Uox (CALBOR_R08326, A0A7L3YEX0)
  urate + O2 + H2O = 5-hydroxyisourate + H2O2 [RHEA:21368]

Pathway: urate degradation (purine metabolism) in Calonectris borealis.
